One subsystem of EMBL GEMs Pontibacter lucknowensis DM9, a genome-scale metabolic model of Pontibacter lucknowensis DM9: 10 reactions.
The model file names no subsystems; reactions are grouped by the subsystem or pathway that their identifiers have in BiGG, VMH, KEGG or MetaCyc, so a group may be only a fragment of its pathway.

1. FASm220
   3 H+ + (S)-Methylmalonyl-CoA + 2 NADPH + Arachidic acid → CO2 + CoA + H2O + 2 NADP+ + Methyl behenic acid  (cytosol)

2. FASm240
   3 H+ + (S)-Methylmalonyl-CoA + 2 NADPH + Methyl behenic acid → CO2 + CoA + H2O + 2 NADP+ + Dimethyl lignoceric acid  (cytosol)

3. FASm260
   3 H+ + (S)-Methylmalonyl-CoA + 2 NADPH + Dimethyl lignoceric acid → CO2 + CoA + H2O + 2 NADP+ + Tri-methyl hexacosanoate  (cytosol)

4. FASm280
   3 H+ + (S)-Methylmalonyl-CoA + 2 NADPH + Tri-methyl hexacosanoate → CO2 + CoA + H2O + 2 NADP+ + Tetra-methyl octacosanoate  (cytosol)

5. PDIMAS
   2 H+ + 2 Tetra-methyl octacosanoate + Phthiocerol A → 2 H2O + Phthiocerol dimycocerosate A (Mtb)  (cytosol)

6. GGLUCT2
   5 L Glutamyl L alanine → L-Alanine + 5-Oxoproline  (cytosol)

7. PREPTHS
   14 H+ + 2 Malonyl-CoA + 2 (S)-Methylmalonyl-CoA + 10 NADPH + Eicosanoyl-ACP (n-C20:0) → 2 CO2 + 4 CoA + 5 H2O + 10 NADP+ + Phthiocerol precursor bound ACP  (cytosol)

8. PREPHACPH
   H2O + Phthiocerol precursor bound ACP → Acyl carrier protein + H+ + Phthiocerol precursor  (cytosol)

9. PHTHDLS
   H+ + Phthiocerol precursor → CO2 + Phthiodolone  (cytosol)

10. PHTHS
   S-Adenosyl-L-methionine + NADPH + Phthiodolone → S-Adenosyl-L-homocysteine + NADP+ + Phthiocerol A  (cytosol)

Subsystem: Membrane Metabolism